Pathway: Folate transport and metabolism - Halocella sp. SP3-1
KEGG pathway hals04981
Organism: Halocella sp. SP3-1 (Prokaryotes > Bacteria > Clostridia > Halocella)
The steps and any description are KEGG's general ones. This genome's genes are matched to them by orthology.
Class: Organismal Systems > Digestive system

Genes
  D7D81_10920: 5-formyltetrahydrofolate cyclo-ligase [K01934; EC 6.3.3.2]
  D7D81_09565: dihydrofolate reductase [K00287; EC 1.5.1.3]
  D7D81_05630: serine hydroxymethyltransferase [K00600; EC 2.1.2.1]
  D7D81_00190: homocysteine methyltransferase [K00548; EC 2.1.1.13]
